Pathway: Cysteine and methionine metabolism - Capricornis sumatraensis (Sumatran serow)
KEGG pathway csum00270
Organism: Capricornis sumatraensis (Sumatran serow) (Eukaryotes > Animals > Mammals > Artiodactyla)
Genes are placed on KEGG's reference pathway by orthology. The organism may not use every step.
Class: Metabolism > Amino acid metabolism

Cysteine and methionine are sulfur-containing amino acids. Cysteine is synthesized from serine through different pathways in different organism groups. In bacteria and plants, cysteine is converted from serine (via acetylserine) by transfer of hydrogen sulfide. In animals, methionine-derived homocysteine is used as sulfur source and its condensation product with serine (cystathionine) is converted to cysteine. Cysteine is metabolized to pyruvate in multiple routes. Methionine is an essential amino acid, which animals cannot synthesize. In bacteria and plants, methionine is synthesized from aspartate. S-Adenosylmethionine (SAM), synthesized from methionine and ATP, is a methyl group donor in many important transfer reactions including DNA methylation for regulation of gene expression. SAM may also be used to regenerate methionine in the methionine salvage pathway.

## Methionine salvage pathway (module M00034, complete in this genome)
(1) L-Methionine => S-Adenosyl-L-methionine. Orthophosphate + Diphosphate + S-Adenosyl-L-methionine <=> ATP + L-Methionine + H2O (R00177, EC 2.5.1.6). Catalysed by S-adenosylmethionine synthetase: MAT2A (138082316), MAT2B (138085437), MAT1A (138087077).
(2) S-Adenosyl-L-methionine => S-Adenosylmethioninamine. S-Adenosyl-L-methionine + H+ <=> S-Adenosylmethioninamine + CO2 (R00178, EC 4.1.1.50). Catalysed by S-adenosylmethionine decarboxylase: AMD1 (138089481).
(3) S-Adenosylmethioninamine => 5'-Methylthioadenosine. S-Adenosylmethioninamine + Putrescine <=> 5'-Methylthioadenosine + Spermidine (R01920, EC 2.5.1.16). Catalysed by spermidine synthase: SRM (138090572).
(4) 5'-Methylthioadenosine => 5-Methylthio-D-ribose. Reaction R01401. No gene is listed for this step.
(5) 5-Methylthio-D-ribose => S-Methyl-5-thio-D-ribose 1-phosphate. Reaction R04143. No gene is listed for this step.
- Alternative to steps 4-5: 5'-Methylthioadenosine => S-Methyl-5-thio-D-ribose 1-phosphate. 5'-Methylthioadenosine + Orthophosphate <=> Adenine + S-Methyl-5-thio-D-ribose 1-phosphate (R01402, EC 2.4.2.28). Catalysed by 5'-methylthioadenosine phosphorylase: MTAP (138081071); purine-nucleoside/S-methyl-5'-thioadenosine phosphorylase / adenosine deaminase: LACC1 (138089274).
(6) S-Methyl-5-thio-D-ribose 1-phosphate <=> S-Methyl-5-thio-D-ribulose 1-phosphate (R04420, EC 5.3.1.23). Catalysed by methylthioribose-1-phosphate isomerase: MRI1 (138085275).
(7) S-Methyl-5-thio-D-ribulose 1-phosphate => 2,3-Diketo-5-methylthiopentyl-1-phosphate. S-Methyl-5-thio-D-ribulose 1-phosphate <=> 2,3-Diketo-5-methylthiopentyl-1-phosphate + H2O (R07392, EC 4.2.1.109). Catalysed by methylthioribulose-1-phosphate dehydratase: APIP (138093100).
(8) 2,3-Diketo-5-methylthiopentyl-1-phosphate => 2-Hydroxy-3-keto-5-methylthiopentenyl-1-phosphate. Reaction R07393. No gene is listed for this step.
(9) 2-Hydroxy-3-keto-5-methylthiopentenyl-1-phosphate => 1,2-Dihydroxy-5-(methylthio)pent-1-en-3-one. Reaction R07394. No gene is listed for this step.
- Alternative to steps 8-9: 2,3-Diketo-5-methylthiopentyl-1-phosphate => 1,2-Dihydroxy-5-(methylthio)pent-1-en-3-one. 2,3-Diketo-5-methylthiopentyl-1-phosphate + H2O <=> 1,2-Dihydroxy-5-(methylthio)pent-1-en-3-one + Orthophosphate (R07395, EC 3.1.3.77). Catalysed by enolase-phosphatase E1: ENOPH1 (138082047).
(10) 1,2-Dihydroxy-5-(methylthio)pent-1-en-3-one => 4-Methylthio-2-oxobutanoic acid. 1,2-Dihydroxy-5-(methylthio)pent-1-en-3-one + Oxygen <=> 4-Methylthio-2-oxobutanoic acid + Formate (R07364, EC 1.13.11.54). Catalysed by 1,2-dihydroxy-3-keto-5-methylthiopentene dioxygenase: 138076821, ADI1 (138080922).
(11) 4-Methylthio-2-oxobutanoic acid => L-Methionine. 4-Methylthio-2-oxobutanoic acid + L-Glutamate <=> L-Methionine + 2-Oxoglutarate (R07396, EC 2.6.1.5). Catalysed by tyrosine aminotransferase: TAT (138095845).

## Methionine degradation (module M00035, complete in this genome)
(1) L-Methionine => S-Adenosyl-L-methionine. Reaction R00177 (MAT2A, MAT2B, MAT1A), as in step 1 of module M00034.
(2) S-Adenosyl-L-methionine => S-Adenosyl-L-homocysteine. S-Adenosyl-L-methionine + DNA cytosine <=> S-Adenosyl-L-homocysteine + 5-Methylcytosine in DNA (R04858, EC 2.1.1.37). Catalysed by DNA (cytosine-5)-methyltransferase 1: DNMT1 (138086033); DNA (cytosine-5)-methyltransferase 3: DNMT3A (138078771).
(3) S-Adenosyl-L-homocysteine => L-Homocysteine. S-Adenosyl-L-homocysteine + H2O <=> Adenosine + L-Homocysteine (R00192, EC 3.13.2.1). Catalysed by adenosylhomocysteinase: AHCYL1 (138074517), AHCYL2 (138080462), AHCY (138091297).
(4) L-Serine + L-Homocysteine => L-Cystathionine. L-Serine + L-Homocysteine <=> L-Cystathionine + H2O (R01290, EC 4.2.1.22). Catalysed by cystathionine beta-synthase: CBS (138097848).

## Further reactions
- L-Cystathionine => L-Homocysteine. L-Cystathionine + H2O <=> L-Homocysteine + Ammonia + Pyruvate (R01286, EC 4.4.1.13). Catalysed by kynurenine---oxoglutarate transaminase / cysteine-S-conjugate beta-lyase / glutamine---phenylpyruvate transaminase: KYAT3 (138073212), KYAT1 (138086016).
- L-Homocysteine => L-Methionine. 5-Methyltetrahydrofolate + L-Homocysteine <=> Tetrahydrofolate + L-Methionine (R00946, EC 2.1.1.13). Catalysed by 5-methyltetrahydrofolate--homocysteine methyltransferase: MTR (138087678).
- L-Cystathionine <=> L-Cysteine. L-Cystathionine + H2O <=> L-Cysteine + Ammonia + 2-Oxobutanoate (R01001, EC 4.4.1.1). Catalysed by cystathionine gamma-lyase: CTH (138072818).
- 4-Methylthio-2-oxobutanoic acid => L-Methionine. L-Methionine + H2O + Oxygen <=> 4-Methylthio-2-oxobutanoic acid + Ammonia + Hydrogen peroxide (R00648, EC 1.4.3.2). Catalysed by L-amino-acid oxidase: 138070554, IL4I1 (138096857).
- S-Adenosyl-L-methionine => S-Adenosyl-L-homocysteine. S-Adenosyl-L-methionine + Glycine <=> S-Adenosyl-L-homocysteine + Sarcosine (R00367, EC 2.1.1.20). Catalysed by glycine N-methyltransferase: GNMT (138098044).
- S-Adenosylmethioninamine => 5'-Methylthioadenosine. S-Adenosylmethioninamine + Spermidine <=> 5'-Methylthioadenosine + Spermine (R02869, EC 2.5.1.22). Catalysed by spermine synthase: SMS (138071059).
- 1,2-Dihydroxy-5-(methylthio)pent-1-en-3-one => 3-(Methylthio)propanoate. 1,2-Dihydroxy-5-(methylthio)pent-1-en-3-one + Oxygen <=> 3-(Methylthio)propanoate + Formate + CO (R07363, EC 1.13.11.53). Catalysed by 1,2-dihydroxy-3-keto-5-methylthiopentene dioxygenase: 138076821, ADI1.
- L-Homocysteine => L-Methionine. Betaine + L-Homocysteine <=> N,N-Dimethylglycine + L-Methionine (R02821, EC 2.1.1.5). Catalysed by betaine-homocysteine S-methyltransferase: 138072793.
- L-Homocysteine => L-Methionine. S-Methyl-L-methionine + L-Homocysteine <=> 2 L-Methionine (R11063, EC 2.1.1.10). Catalysed by homocysteine S-methyltransferase: BHMT2 (138072897).
- 2-Oxobutanoate <=> (S)-2-Aminobutanoate. (S)-2-Aminobutanoate + 2-Oxoglutarate <=> 2-Oxobutanoate + L-Glutamate (R10991, EC 2.6.1.42). Catalysed by branched-chain amino acid aminotransferase: BCAT1 (138078734), BCAT2 (138096463).
- (S)-2-Aminobutanoate => gamma-L-Glutamyl-L-2-aminobutyrate. ATP + L-Glutamate + (S)-2-Aminobutanoate <=> ADP + Orthophosphate + gamma-L-Glutamyl-L-2-aminobutyrate (R10993, EC 6.3.2.2). Catalysed by glutamate---cysteine ligase catalytic subunit: GCLC (138097904); glutamate---cysteine ligase regulatory subunit: GCLM (138072792).
- gamma-L-Glutamyl-L-2-aminobutyrate => Ophthalmate. ATP + gamma-L-Glutamyl-L-2-aminobutyrate + Glycine <=> ADP + Orthophosphate + Ophthalmate (R10994, EC 6.3.2.3). Catalysed by glutathione synthase: GSS (138091543).
- 2-Oxobutanoate <=> (S)-2-Aminobutanoate. L-Alanine + 2-Oxobutanoate <=> Pyruvate + (S)-2-Aminobutanoate (R10992, EC 2.6.1.44). Catalysed by alanine-glyoxylate transaminase / (R)-3-amino-2-methylpropionate-pyruvate transaminase: AGXT2 (138094488).
- L-Cysteine <=> Pyruvate. L-Cysteine + H2O <=> Hydrogen sulfide + Pyruvate + Ammonia (R00782, EC 4.4.1.1, 4.4.1.13). Catalysed by kynurenine---oxoglutarate transaminase / cysteine-S-conjugate beta-lyase / glutamine---phenylpyruvate transaminase: KYAT3, KYAT1; cystathionine gamma-lyase: CTH.
- L-Cysteine => 3-Sulfino-L-alanine. L-Cysteine + Oxygen <=> 3-Sulfino-L-alanine (R00893, EC 1.13.11.20). Catalysed by cysteine dioxygenase: CDO1 (138073151).
- 3-Sulfino-L-alanine => 3-Sulfinylpyruvate. 3-Sulfino-L-alanine + 2-Oxoglutarate <=> 3-Sulfinylpyruvate + L-Glutamate (R02619, EC 2.6.1.1). Catalysed by aspartate aminotransferase, cytoplasmic: GOT1 (138070179), GOT1L1 (138078046); aspartate aminotransferase, mitochondrial: GOT2 (138095867).
- Mercaptopyruvate => 3-Mercaptolactate. 3-Mercaptolactate + NAD+ <=> Mercaptopyruvate + NADH + H+ (R03104, EC 1.1.1.27). Catalysed by L-lactate dehydrogenase: LDHB (138078954), 138082870, 138083999, LDHAL6B (138089771).
- Mercaptopyruvate => Pyruvate. Mercaptopyruvate + Thioredoxin <=> Hydrogen sulfide + Pyruvate + Thioredoxin disulfide (R03105, EC 2.8.1.2). Catalysed by thiosulfate/3-mercaptopyruvate sulfurtransferase: TST (138077902), MPST (138077903).
- L-Cysteine <=> Mercaptopyruvate. L-Cysteine + 2-Oxoglutarate <=> Mercaptopyruvate + Glutamate (R00896, EC 2.6.1.1). Catalysed by aspartate aminotransferase, cytoplasmic: GOT1, GOT1L1; aspartate aminotransferase, mitochondrial: GOT2.
- L-Cysteate <=> 3-Sulfopyruvate. L-Cysteate + 2-Oxoglutarate <=> 3-Sulfopyruvate + L-Glutamate (R02433, EC 2.6.1.1). Catalysed by aspartate aminotransferase, cytoplasmic: GOT1, GOT1L1; aspartate aminotransferase, mitochondrial: GOT2.
- L-Cystine => Thiocysteine. L-Cystine + H2O <=> Pyruvate + Ammonia + Thiocysteine (R02408, EC 4.4.1.1, 4.4.1.13). Catalysed by kynurenine---oxoglutarate transaminase / cysteine-S-conjugate beta-lyase / glutamine---phenylpyruvate transaminase: KYAT3, KYAT1; cystathionine gamma-lyase: CTH.
- L-Serine => Dehydroalanine. L-Serine <=> Dehydroalanine + H2O (R00590, EC 4.3.1.17). Catalysed by L-serine/L-threonine ammonia-lyase: SDS (138093620), SDSL (138093637).
- O-Phospho-L-serine <=> 3-Phosphonooxypyruvate. O-Phospho-L-serine + 2-Oxoglutarate <=> 3-Phosphonooxypyruvate + L-Glutamate (R04173, EC 2.6.1.52). Catalysed by phosphoserine aminotransferase: PSAT1 (138081172).
- 3-Phosphonooxypyruvate <=> 3-Phospho-D-glycerate. 3-Phospho-D-glycerate + NAD+ <=> 3-Phosphonooxypyruvate + NADH + H+ (R01513, EC 1.1.1.95). Catalysed by D-3-phosphoglycerate dehydrogenase / 2-oxoglutarate reductase: PHGDH (138073538).
- (2R)-3-Sulfolactate <=> 3-Sulfopyruvate. (2R)-3-Sulfolactate + NAD+ <=> 3-Sulfopyruvate + NADH + H+ (R07136, EC 1.1.1.37). Catalysed by malate dehydrogenase: MDH1 (138077666); malate dehydrogenase: MDH2 (138075554).

## Modules complete in this genome
- Methionine degradation (M00035)
- Methionine salvage pathway (M00034)
- Cysteine biosynthesis, homocysteine + serine => cysteine (M00338)
